Organism: Fodinibius roseus. Proteins placed by automatic annotation (unreviewed entries).

Member: apolipoprotein N-acyltransferase (EC 2.3.1.269). Genes: lnt (SAMN05443144_10559, A0A1M4YGN8)
  N-terminal S-1,2-diacyl-sn-glyceryl-L-cysteinyl-[lipoprotein] + a glycerophospholipid = N-acyl-S-1,2-diacyl-sn-glyceryl-L-cysteinyl-[lipoprotein] + a 2-acyl-sn-glycero-3-phospholipid + H(+) [RHEA:48228]

Pathway: lipoprotein biosynthesis (N-acyl transfer) (protein modification) in Fodinibius roseus.
